Menaquinone biosynthesis in Halorhabdus tiamatea SARL4B

Genome GCF_000470655.1 (Euryarchaeota); 7 of 12 orthologous groups present.

- MenF, Isochorismate synthase (COG1169; EC 5.4.4.2): HTIA_RS03425 (WP_008527838.1, 451 aa)
- MenD, 2-succinyl-5-enolpyruvyl-6-hydroxy-3-cyclohexene-1-carboxylate synthase (COG1165; EC 2.2.1.9): HTIA_RS03430 (WP_008527837.1, 585 aa)
- MenH, 2-succinyl-6-hydroxy-2,4-cyclohexadiene-1-carboxylate synthase (COG0596; EC 4.2.99.20): HTIA_RS01400 (WP_008528165.1, 318 aa), HTIA_RS06925 (WP_008526150.1, 276 aa), HTIA_RS08575 (WP_008524335.1, 260 aa), HTIA_RS12080 (WP_008527113.1, 267 aa)
- MenC, O-succinylbenzoate synthase (COG1441; EC 4.2.1.113): HTIA_RS05980 (WP_008525584.1, 347 aa)
- MenE/FadK, O-succinylbenzoic acid-CoA ligase (COG0318; EC 6.2.1.26): HTIA_RS12840 (WP_008528472.1, 498 aa)
- MenB, 1,4-dihydroxy-2-naphthoyl-CoA synthase (COG0447; EC 4.1.3.36): HTIA_RS12855 (WP_008528466.1, 299 aa)
- MenA, 1,4-dihydroxy-2-naphthoate polyprenyltransferase (COG1575; EC 2.5.1.74): HTIA_RS12850 (WP_021029765.1, 317 aa)
Not found in this genome: FadM (COG0824), MqnA (COG1427), Add (COG1816), MtnN (COG0775), MqnD (COG2107)
